MapMan bin: Coenzyme metabolism > tetrapyrrol biosynthesis > 5-aminolevulinic acid formation > glutamyl-tRNA synthetase (GluRS)
Species: Lolium perenne
Database: MapMan bin assignment (PLAZA 5.0)
Identifier: 7.12.1.1
Parent bin: Coenzyme metabolism > tetrapyrrol biosynthesis > 5-aminolevulinic acid formation

Genes assigned to this bin (1):
- V3.Lp_chr6_0G1700
